L-phenylalanine biosynthesis in Alectoria fallacina

Class: Amino-acid biosynthesis. Proteins placed by automatic annotation (unreviewed entries).

Other members. Genes: PHA2 (ALECFALPRED_010260, A0A8H3F7C8)
